IMP biosynthesis via de novo pathway in Streptococcus pneumoniae TIGR4

Class: Purine metabolism. Proteins placed by automatic annotation (unreviewed entries).

Sub-pathway: 5-amino-1-(5-phospho-D-ribosyl)imidazole-4-carboxylate from 5-amino-1-(5-phospho-D-ribosyl)imidazole (N5-CAIR route)
Step 1 of 2: 5-(carboxyamino)imidazole ribonucleotide synthase (EC 6.3.4.18). Genes: purK (SP_0054, A0A0H2UN14)
  5-amino-1-(5-phospho-beta-D-ribosyl)imidazole + hydrogencarbonate + ATP = 5-carboxyamino-1-(5-phospho-D-ribosyl)imidazole + ADP + phosphate + 2 H(+) [RHEA:19317]
Step 2 of 2: 5-(carboxyamino)imidazole ribonucleotide mutase (EC 5.4.99.18). Genes: purE (SP_0053, A0A0H2UMX2)
  5-carboxyamino-1-(5-phospho-D-ribosyl)imidazole + H(+) = 5-amino-1-(5-phospho-D-ribosyl)imidazole-4-carboxylate [RHEA:13193]

Sub-pathway: 5-amino-1-(5-phospho-D-ribosyl)imidazole-4-carboxamide from 5-amino-1-(5-phospho-D-ribosyl)imidazole-4-carboxylate
Step 2 of 2: adenylosuccinate lyase (EC 4.3.2.2). Genes: purB (SP_0056, A0A0H2UMU6)
  N(6)-(1,2-dicarboxyethyl)-AMP = fumarate + AMP [RHEA:16853]
  (2S)-2-[5-amino-1-(5-phospho-beta-D-ribosyl)imidazole-4-carboxamido]succinate = 5-amino-1-(5-phospho-beta-D-ribosyl)imidazole-4-carboxamide + fumarate [RHEA:23920]

Sub-pathway: N(1)-(5-phospho-D-ribosyl)glycinamide from 5-phospho-alpha-D-ribose 1-diphosphate
Step 1 of 2: amidophosphoribosyltransferase (EC 2.4.2.14). Genes: purF (SP_0046, A0A0H2UN09)
  5-phospho-beta-D-ribosylamine + L-glutamate + diphosphate = 5-phospho-alpha-D-ribose 1-diphosphate + L-glutamine + H2O [RHEA:14905]

Sub-pathway: N(2)-formyl-N(1)-(5-phospho-D-ribosyl)glycinamide from N(1)-(5-phospho-D-ribosyl)glycinamide (10-formyl THF route)
Step 1 of 1: phosphoribosylglycinamide formyltransferase 1 (EC 2.1.2.2). Genes: purN (SP_0048, A0A0H2UKZ6)
  N(1)-(5-phospho-beta-D-ribosyl)glycinamide + (6R)-10-formyltetrahydrofolate = N(2)-formyl-N(1)-(5-phospho-beta-D-ribosyl)glycinamide + (6S)-5,6,7,8-tetrahydrofolate + H(+) [RHEA:15053]
